Organism: Vibrio thalassae. Proteins placed by automatic annotation (unreviewed entries).

Sub-pathway: D-alanine from L-alanine
Step 1 of 1: alanine racemase (EC 5.1.1.1). Genes: alr (VTH8203_03488, A0A240EPE1)
  L-alanine = D-alanine [RHEA:20249]

Pathway: D-alanine biosynthesis (amino-acid biosynthesis) in Vibrio thalassae.
